Aromatic Compound degradation in Thermobifida halotolerans YIM 90462
Subsystem of EMBL GEMs Thermobifida halotolerans YIM 90462, a genome-scale metabolic model of Thermobifida halotolerans YIM 90462. It holds 12 reactions and 9 genes.
The model file names no subsystems; reactions are grouped by the subsystem or pathway that their identifiers have in BiGG, VMH, KEGG or MetaCyc, so a group may be only a fragment of its pathway.

reaction | equation | compartment | EC | gene rule | PMID
BZALDH: Benzyl alcohol dehydrogenase | Nicotinamide adenine dinucleotide + Benzyl alcohol <-> H+ + Nicotinamide adenine dinucleotide - reduced + Benzaldehyde | cytosol | 1.1.1.90 | WP_068688029.1 or WP_068692892.1 | -
BZDH: Benzaldehyde dehydrogenase | H2O + Nicotinamide adenine dinucleotide + Benzaldehyde -> 2 H+ + Nicotinamide adenine dinucleotide - reduced + Benzoate | cytosol | 1.2.1.29 | WP_068691706.1 | -
BCOALIG: Benzoate CoA ligase | ATP + Coenzyme A + 4 H+ + Benzoate -> AMP + Diphosphate + Benzoyl-CoA | cytosol | 6.2.1.25 | WP_068691494.1 | -
SUCBZT1: Succinyl:benzoate CoA transferase | 4 H+ + Succinyl-CoA + Benzoate <-> Succinate + Benzoyl-CoA | cytosol | - | WP_068688909.1 | -
BZSCT: Benzylsuccinate CoA-transferase | Succinyl-CoA + Benzylsuccinate <-> Succinate + Benzylsuccinyl-CoA | cytosol | 2.8.3.15 | WP_068692394.1 and WP_068692396.1 | -
SUCBZT2: Succinyl:4-hydroxybenzoate CoA transferase | 4-Hydroxybenzoate + Succinyl-CoA <-> Succinate + 4 hydroxybenoyl CoA | cytosol | - | WP_068688909.1 | -
BZSCD: Benzylsuccinyl-CoA dehydrogenase | Flavin adenine dinucleotide reduced + E-Phenylitaconyl-CoA -> Flavin adenine dinucleotide oxidized + Benzylsuccinyl-CoA | cytosol | - | WP_068692786.1 | -
BZSS: Benzylsuccinate synthase | Fumarate + Toluene <-> Benzylsuccinate | cytosol | 4.1.99.11 | - | -
PICH: Phenylitaconyl-CoA hydratase | H2O + E-Phenylitaconyl-CoA <-> (Hydroxymethylphenyl)succinyl-CoA | cytosol | 4.2.1.- | WP_068692902.1 | -
HMPSCD: 2-[hydroxy(phenyl)methyl]-succinyl-CoA dehydrogenase | Nicotinamide adenine dinucleotide + (Hydroxymethylphenyl)succinyl-CoA <-> H+ + Nicotinamide adenine dinucleotide - reduced + O-Succinylbenzoyl-CoA | cytosol | - | - | -
VNDH_2: VNDH 2 | H2O + Nicotinamide adenine dinucleotide + 4-Hydroxybenzaldehyde -> 4-Hydroxybenzoate + 2 H+ + Nicotinamide adenine dinucleotide - reduced | cytosol | 1.2.1.64 | WP_068691706.1 | -
BCOALIG2: 4-hydroxybenzoate--coenzyme A ligase | 4-Hydroxybenzoate + ATP + Coenzyme A -> AMP + Diphosphate + 4 hydroxybenoyl CoA | cytosol | 6.2.1.27 | WP_068691494.1 | -